Metabolic network rhea_STAAN of Staphylococcus aureus (strain N315): one group of reactions.

- a uridine in tRNA + NADPH <=> a 5,6-dihydrouridine in tRNA + NADP(+) [generic compartment 1]. Genes: SA0085
- 2 a 1,2-diacyl-sn-glycero-3-phospho-(1'-sn-glycerol) <=> a cardiolipin + glycerol [generic compartment 1]. Genes: SA1891
- S-sulfanyl-L-cysteinyl-[cysteine desulfurase] + [ThiS sulfur-carrier protein]-C-terminal Gly-Gly-AMP + AH2 <=> L-cysteinyl-[cysteine desulfurase] + AMP + [ThiS sulfur-carrier protein]-C-terminal-Gly-aminoethanethioate + A [generic compartment 1]. Genes: SA1537
- [HPr protein]-L-serine + ATP <=> [HPr protein]-O-phospho-L-serine + ADP [generic compartment 1]. Genes: SA0715
- [HPr protein]-L-serine + diphosphate <=> [HPr protein]-O-phospho-L-serine + phosphate [generic compartment 1]. Genes: SA0715
- N(6),N(6),N(6)-trimethyl-L-lysyl-[protein] + 3 S-adenosyl-L-homocysteine <=> L-lysyl-[protein] + 3 S-adenosyl-L-methionine [generic compartment 1]. Genes: SA1407
- 4-O-(ADP-D-ribosyl)-L-aspartyl-[protein] + H2O <=> L-aspartyl-[protein] + ADP-beta-D-ribose [generic compartment 1]. Genes: SA0314
- a uridine in tRNA + NADH <=> a 5,6-dihydrouridine in tRNA + NAD(+) [generic compartment 1]. Genes: SA0085
- 2 a quinol + O2 <=> 2 a quinone + 2 H2O [generic compartment 1]. Genes: SA0912 or SA0913 or SA0911 or SA0910
- lactate + H(+) + dGTP <=> N(2)-(1-hydroxy-2-oxopropyl)-dGTP + H2O [generic compartment 1]. Genes: SA0509
- H(+) + glycolate + dGTP <=> N(2)-(1-hydroxy-2-oxoethyl)-dGTP + H2O [generic compartment 1]. Genes: SA0509
- GTP + H(+) + glycolate <=> N(2)-(1-hydroxy-2-oxoethyl)-GTP + H2O [generic compartment 1]. Genes: SA0509
- GTP + lactate + H(+) <=> N(2)-(1-hydroxy-2-oxopropyl)-GTP + H2O [generic compartment 1]. Genes: SA0509
- GDP + lactate + H(+) <=> N(2)-(1-hydroxy-2-oxopropyl)-GDP + H2O [generic compartment 1]. Genes: SA0509
- GDP + H(+) + glycolate <=> N(2)-(1-hydroxy-2-oxoethyl)-GDP + H2O [generic compartment 1]. Genes: SA0509
- GMP + lactate + H(+) <=> N(2)-(1-hydroxy-2-oxopropyl)-GMP + H2O [generic compartment 1]. Genes: SA0509
- a guanosine in RNA + lactate <=> an N(2)-(1-hydroxy-2-oxopropyl)-guanosine in RNA + H2O [generic compartment 1]. Genes: SA0509
- a guanosine in RNA + glycolate <=> an N(2)-(1-hydroxy-2-oxoethyl)-guanosine in RNA + H2O [generic compartment 1]. Genes: SA0509
- a 2'-deoxyguanosine in DNA + glycolate <=> an N(2)-(1-hydroxy-2-oxoethyl)-2'-deoxyguanosine in DNA + H2O [generic compartment 1]. Genes: SA0509
- a 2'-deoxyguanosine in DNA + lactate <=> an N(2)-(1-hydroxy-2-oxopropyl)-2'-deoxyguanosine in DNA + H2O [generic compartment 1]. Genes: SA0509
- GMP + H(+) + glycolate <=> N(2)-(1-hydroxy-2-oxoethyl)-GMP + H2O [generic compartment 1]. Genes: SA0509
- 2 AH2 + all-trans-4,4'-diaponeurosporene + 2 O2 <=> 2 A + 4,4'-diaponeurosporenal + 3 H2O [generic compartment 1]. Genes: SA2351
- spectinomycin + ATP <=> 9-O-adenylylspectinomycin + diphosphate [generic compartment 1]. Genes:  , 
- NADH + 2 a quinone <=> NAD(+) + 2 a 1,4-benzosemiquinone [generic compartment 1]. Genes: SA0204
- ADP + beta-D-GlcNAc-(1->4)-Mur2Ac(oyl-L-Ala-gamma-D-O-P-Glu-L-Lys-D-Ala-D-Ala)-di-trans,octa-cis-undecaprenyl diphosphate <=> beta-D-GlcNAc-(1->4)-Mur2Ac(oyl-L-Ala-gamma-D-Glu-L-Lys-D-Ala-D-Ala)-di-trans,octa-cis-undecaprenyl diphosphate + ATP [generic compartment 1]. Genes: SA1708
- beta-D-GlcNAc-(1->4)-Mur2Ac(oyl-L-Ala-D-isoglutaminyl-L-Lys-D-Ala-D-Ala)-di-trans,octa-cis-undecaprenyl diphosphate + H(+) + phosphate <=> beta-D-GlcNAc-(1->4)-Mur2Ac(oyl-L-Ala-gamma-D-O-P-Glu-L-Lys-D-Ala-D-Ala)-di-trans,octa-cis-undecaprenyl diphosphate + NH4(+) [generic compartment 1]. Genes: SA1708
- a tRNA with a 3' CCA end + 2 CTP + ATP <=> 3 diphosphate + a tRNA with a 3' CCACCA end [generic compartment 1]. Genes: SA1290
- [protein]-peptidylproline (omega=0) <=> [protein]-peptidylproline (omega=180) [generic compartment 1]. Genes: SA0815 or SA1659 or SA1499

Group: reactions without an EC number
